Growth and developmental processes

Organism: Setaria viridis
Source: Plant Reactome R-SVI-9030769; GO: developmental process (GO:0032502)

Inferred computationally, by protein orthology, from the curated rice pathway; names of forms and residue numbers follow that pathway's proteins.

Child pathways:
- Reproductive structure development
- Vegetative structure development

Participating genes (sub-pathways included) (222): LOC117833102, LOC117833436, LOC117834165, LOC117835693, LOC117835948, LOC117836200, LOC117836303, LOC117836362, LOC117836364, LOC117836370, LOC117836447, LOC117836519, LOC117836532, LOC117836688, LOC117836863, LOC117837305, LOC117837414, LOC117837485, LOC117837628, LOC117837631, LOC117837783, LOC117837784, LOC117837799, LOC117837881, LOC117837925, LOC117838068, LOC117838075, LOC117838388, LOC117838477, LOC117838479, LOC117838614, LOC117838651, LOC117838723, LOC117838823, LOC117838905, LOC117838913, LOC117838933, LOC117838970, LOC117838981, LOC117838999, LOC117839064, LOC117839119, LOC117839226, LOC117839617, LOC117839715, LOC117840094, LOC117840200, LOC117840332, LOC117840501, LOC117840520, LOC117840534, LOC117840552, LOC117840730, LOC117840877, LOC117840888, LOC117840962, LOC117841056, LOC117841199, LOC117841458, LOC117841575, LOC117841592, LOC117841714, LOC117841930, LOC117841934, LOC117842035, LOC117842087, LOC117842219, LOC117842392, LOC117842444, LOC117842637, LOC117843050, LOC117843446, LOC117843781, LOC117843950, LOC117844534, LOC117844562, LOC117844641, LOC117844669, LOC117844869, LOC117845134, LOC117845263, LOC117845381, LOC117845430, LOC117846077, LOC117846312, LOC117846374, LOC117846532, LOC117846588, LOC117846972, LOC117847103, LOC117847417, LOC117848053, LOC117848250, LOC117848271, LOC117848274, LOC117848344, LOC117848354, LOC117848402, LOC117848474, LOC117848786, LOC117849541, LOC117849547, LOC117849553, LOC117849590, LOC117849734, LOC117849859, LOC117849939, LOC117849960, LOC117850288, LOC117850501, LOC117850642, LOC117850655, LOC117850721, LOC117850737, LOC117850746, LOC117851034, LOC117851213, LOC117851402, LOC117851816, LOC117851997, LOC117852020, LOC117852063, LOC117852185, LOC117852202, LOC117852269, LOC117852344, LOC117852547, LOC117852610, LOC117852666, LOC117852829, LOC117852872, LOC117853006, LOC117853136, LOC117853239, LOC117853240, LOC117853260, LOC117853299, LOC117853870, LOC117853970, LOC117853988, LOC117854019, LOC117854066, LOC117854082, LOC117854096, LOC117854797, LOC117855244, LOC117855452, LOC117855462, LOC117855543, LOC117855755, LOC117855886, LOC117855930, LOC117855954, LOC117856018, LOC117856101, LOC117856112, LOC117856578, LOC117856616, LOC117856795, LOC117857230, LOC117857296, LOC117857344, LOC117857347, LOC117857492, LOC117857739, LOC117857805, LOC117857829, LOC117857839, LOC117858118, LOC117858156, LOC117858285, LOC117858331, LOC117858511, LOC117858573, LOC117858789, LOC117858974, LOC117859309, LOC117859321, LOC117859523, LOC117859562, LOC117859646, LOC117859712, LOC117859765, LOC117859934, LOC117860437, LOC117860441, LOC117860442, LOC117860519, LOC117860545, LOC117860571, LOC117860659, LOC117861210, LOC117861258, LOC117862005, LOC117862160, LOC117862203, LOC117862225, LOC117862587, LOC117862663, LOC117863209, LOC117863410, LOC117863422, LOC117863438, LOC117863689, LOC117864077, LOC117864094, LOC117864978, LOC117865426, LOC117865649, LOC117865956, LOC117866341, LOC117866418, LOC117866481, LOC117866487, LOC117867072, SEVIR_4G102300v2, SEVIR_5G105200v2, SEVIR_5G296800v2, SEVIR_6G034800v2, SEVIR_6G119800v2, SEVIR_7G031000v2, SEVIR_9G019800v2